Pathway: alpha-Linolenic acid metabolism - Sphingomonas bisphenolicum
KEGG pathway sbin00592
Organism: Sphingomonas bisphenolicum (Prokaryotes > Bacteria > Alphaproteobacteria > Sphingomonas)
Derived from the reference map by orthology, which does not show that the pathway is active here.
Class: Metabolism > Lipid metabolism

Reactions:
- 3-Oxo-OPC8-CoA => OPC6-CoA. OPC6-CoA + Acetyl-CoA <=> CoA + 3-Oxo-OPC8-CoA (R07891, EC 2.3.1.16). Catalysed by acetyl-CoA acyltransferase: SBA_ch1_21480, SBA_ch1_22170, atoB (SBA_ch2_4410), SBA_ch2_4490.
- 3-Oxo-OPC6-CoA => OPC4-CoA. OPC4-CoA + Acetyl-CoA <=> CoA + 3-Oxo-OPC6-CoA (R07895, EC 2.3.1.16). Catalysed by acetyl-CoA acyltransferase: SBA_ch1_21480, SBA_ch1_22170, atoB, SBA_ch2_4490.
- 3-Oxo-OPC4-CoA => (+)-7-Isojasmonic acid CoA. (+)-7-Isojasmonic acid CoA + Acetyl-CoA <=> CoA + 3-Oxo-OPC4-CoA (R07899, EC 2.3.1.16). Catalysed by acetyl-CoA acyltransferase: SBA_ch1_21480, SBA_ch1_22170, atoB, SBA_ch2_4490.
